Parkinson disease - Panthera pardus (leopard)
KEGG pathway ppad05012
Organism: Panthera pardus (leopard) (Eukaryotes > Animals > Mammals > Carnivora)
Genes are placed on KEGG's reference pathway by orthology. The organism may not use every step.
Class: Human Diseases > Neurodegenerative disease

Parkinson disease (PD) is a progressive neurodegenerative movement disorder that results primarily from the death of dopaminergic (DA) neurons in the substantia nigra pars compacta (SNc). Both environmental factors and mutations in familial PD-linked genes such as SNCA, Parkin, DJ-1, PINK1 and LRRK2 are associated with PD pathogenesis. These pathogenic mutations and environmental factors are known to cause disease due to oxidative stress, intracellular Ca2+ homeostasis impairment, mitochondrial dysfunctions and altered protein handling compromising key roles of DA neuronal function and survival. The demise of DA neurons located in the SNc leads to a drop in the dopaminergic input to the striatum, which is hypothesized to impede movement by inducing hypo and hyper activity in striatal spiny projection neurons (SPNs) of the direct (dSPNs) and indirect (iSPNs) pathways in the basal ganglia, respectively.

Interactions and regulation (reference wiring, genes placed by orthology)
- UBA1/UBA7 binds UBA52 group (UBA52, RPS27A, UBB, UBC, 109255456 [RP-S27Ae]).
- PRKN has lost its interaction with UBE2L3/UBE2L6, the complex of PSMA6 group (PSMA6, PSMA2, PSMA4, PSMA7, PSMA8, PSMA5, PSMA1, PSMA3, PSMB6, PSMB7, PSMB3, PSMB2, PSMB5, PSMB1, PSMB4) + PSMC2 group (PSMC2, PSMC1, PSMC4, PSMC6, PSMC3, PSMC5, PSMD2, PSMD1, PSMD3, PSMD9, PSMD12, PSMD11, PSMD6, PSMD7, PSMD13, PSMD4, PSMD14, PSMD8, ADRM1, 109263230 [SHFM1]), SNCA, GPR37, SEPTIN5 and SNCAIP.
- UBE2L3/UBE2L6 binds UBA52 group.
- UBA52 group binds UBA52 group.
- SNCA inhibits the complex of PSMA6 group + PSMC2 group.
- SNCA inhibits HSPA5.
- HSPA5 inhibits ATF6, ERN1 and EIF2AK3.
- ATF6 induces expression of DDIT3.
- EIF2AK3 activates EIF2S1.
- EIF2S1 activates ATF4.
- ATF4 induces expression of DDIT3.
- ERN1 activates XBP1.
- Adenosine activates ADORA2A.
- ADORA2A activates GNAL/109253465 [GNAS]/109253466 [GNAS].
- GNAL/109253465 [GNAS]/109253466 [GNAS] activates ADCY5.
- ADCY5 activates 3',5'-Cyclic AMP.
- 3',5'-Cyclic AMP activates PRKACB/PRKACA.
- Calcium cation activates CALM2 group (CALM2, CALM3, CALML4, CALML6, CALM1, 109257442 [CALM], 109262226 [CALM], 109273783 [CALM], 109273784 [CALM], 109273854 [CALM]).
- CALM2 group activates CAMK2D group (CAMK2D, CAMK2G, CAMK2B, CAMK2A).
- CAMK2D group activates MAPT by phosphorylation.
- PRKN activates PLCG1.
- PLCG1 activates D-myo-Inositol 1,4,5-trisphosphate and Diacylglycerol.
- D-myo-Inositol 1,4,5-trisphosphate activates ITPR1/ITPR2/ITPR3.
- ITPR1/ITPR2/ITPR3 activates Calcium cation.
- PRKN has lost its interaction with MAOA/MAOB.
- SNCA has lost its interaction with TH.
- Dopamine has lost its interaction with DRD2 and DRD1.
- DRD2 has lost its interaction with GNAI2/GNAI1/GNAI3.
- GNAI2/GNAI1/GNAI3 has lost its interaction with ADCY5.
- DRD1 has lost its interaction with GNAL/109253465 [GNAS]/109253466 [GNAS].
- GNAL/109253465 [GNAS]/109253466 [GNAS] has lost its interaction with ADCY5.
- ADCY5 has lost its interaction with 3',5'-Cyclic AMP.
- 3',5'-Cyclic AMP has lost its interaction with PRKACB/PRKACA.
- SNCA inhibits SLC18A2/SLC18A1.
- Rotenone inhibits ND1 group (ND1, ND2, ND3, ND4, ND4L, ND5, ND6, NDUFV1, NDUFV2, NDUFV3, NDUFA1, NDUFA2, NDUFA3, COXFA4, COXFA4L2, NDUFA5, NDUFA6, NDUFA7, NDUFA8, NDUFA9, NDUFA10, NDUFAB1, NDUFA11, NDUFA12, NDUFA13, NDUFB1, NDUFB2, NDUFB3, NDUFB4, NDUFB5, NDUFB6, NDUFB7, NDUFB8, NDUFB9, NDUFB10, NDUFB11, NDUFS1, NDUFS2, NDUFS3, NDUFS4, NDUFS5, NDUFS6, NDUFS7, NDUFS8, NDUFC1, NDUFC2).
- Manganese inhibits SDHA group (SDHA, SDHB, SDHC, SDHD).
- 1-Methyl-4-phenylpyridinium inhibits ND1 group.
- PINK1 inhibits ND1 group.
- SNCA inhibits ND1 group.
- Calcium cation activates VDAC1 group (VDAC1, SLC25A31, SLC25A5, SLC25A4, SLC25A6, PPIF, VDAC2, VDAC3).
- VDAC1 group activates 109269619 [CYC].
- 109269619 [CYC] activates CASP9.
- CASP9 activates CASP3.
- TRAP1 inhibits 109269619 [CYC].
- PINK1 has lost its interaction with HTRA2.
- HTRA2 inhibits 109269619 [CYC].
- APAF1 activates CASP9.
- Maneb inhibits CYTB group (CYTB, 109251558 [UQCRFS1], 109258332 [CYC1], 109247770 [QCR1], 109255573 [QCR2], 109266948 [QCR6], 109278057 [QCR7], 109250878 [QCR8], 109253571 [QCR9], 109257700 [QCR10]).
- PINK1 has lost its interaction with PRKN.
- PRKN has lost its interaction with MFN1/MFN2.
- PARK7 has lost its interaction with BCL2L1.
- BCL2L1 has lost its interaction with BAX/109253093 [BAX]/109253096 [BAX].
- BAX/109253093 [BAX]/109253096 [BAX] activates 109269619 [CYC].
- PRKN has lost its interaction with BAX/109253093 [BAX]/109253096 [BAX].
- SNCA inhibits KIF5A group (KIF5A, KIF5C, KIF5B, KLC2, KLC3, KLC1, KLC4).
- TUBA1B group (TUBA1B, TUBAL3, TUBA8, 109249064 [TUBA], 109249287 [TUBA], 109253878 [TUBA], 109256498 [TUBA], 109258604 [TUBA], 109261661 [TUBA], 109265033 [TUBA]) binds TUBB2B group (TUBB2B, TUBB2A, TUBB, TUBB1, TUBB4A, TUBB6, TUBB4B, 109245713 [TUBB]).
- Reactive oxygen species inhibits KEAP1 and TXN2/TXN.
- TXN2/TXN inhibits the complex of DAXX + MAP3K5.
- The complex of DAXX + MAP3K5 activates MAPK8/MAPK10/MAPK9.
- KEAP1 inhibits NFE2L2.
- NFE2L2 induces expression of TXN2/TXN.
- DAXX has lost its interaction with PARK7 and TP53.
- PARK7 has lost its interaction with the complex of DAXX + MAP3K5, NFE2L2 and TP53.
- TP53 induces expression of DUSP1.

Genes
- SDHA (109260209): succinate dehydrogenase [ubiquinone] flavoprotein subunit, mitochondrial isoform X1 [K00234; EC 1.3.5.1]
- SDHB (109274188): succinate dehydrogenase [ubiquinone] iron-sulfur subunit, mitochondrial [K00235; EC 1.3.5.1]
- SDHC (109257257): succinate dehydrogenase cytochrome b560 subunit, mitochondrial isoform X1 [K00236]
- SDHD (109278657): succinate dehydrogenase [ubiquinone] cytochrome b small subunit, mitochondrial [K00237]
- MAOA (109248044): amine oxidase [flavin-containing] A isoform X1 [K00274; EC 1.4.3.4]
- MAOB (109248045): amine oxidase [flavin-containing] B [K00274; EC 1.4.3.4]
- 109251558: cytochrome b-c1 complex subunit Rieske, mitochondrial [K00411; EC 7.1.1.8]
- CYTB (6262383): cytochrome b [K00412]
- 109258332: cytochrome c1, heme protein, mitochondrial [K00413]
- 109247770: cytochrome b-c1 complex subunit 1, mitochondrial isoform X1 [K00414]
- 109255573: cytochrome b-c1 complex subunit 2, mitochondrial [K00415]
- 109266948: cytochrome b-c1 complex subunit 6, mitochondrial isoform X1 [K00416]
- 109278057: cytochrome b-c1 complex subunit 7 [K00417]
- 109250878: cytochrome b-c1 complex subunit 8 [K00418]
- 109253571: cytochrome b-c1 complex subunit 9 isoform X1 [K00419]
- 109257700: cytochrome b-c1 complex subunit 10 [K00420]
- TH (109259420): tyrosine 3-monooxygenase [K00501; EC 1.14.16.2]
- PLCG1 (109272437): 1-phosphatidylinositol 4,5-bisphosphate phosphodiesterase gamma-1 isoform X1 [K01116; EC 3.1.4.11]
- APAF1 (109265383): apoptotic protease-activating factor 1 isoform X1 [K02084]
- ATP8 (6262374): ATP synthase F0 subunit 8 [K02125]
- ATP6 (6262372): ATP synthase F0 subunit 6 [K02126]
- ATP5PB (109272040): ATP synthase F(0) complex subunit B1, mitochondrial [K02127]
- ATP5MC1 (109247338): ATP synthase F(0) complex subunit C1, mitochondrial [K02128]
- ATP5MC2 (109249209): ATP synthase F(0) complex subunit C2, mitochondrial isoform X1 [K02128]
- ATP5MC3 (109273398): ATP synthase F(0) complex subunit C3, mitochondrial [K02128]
- ATP5PF (109277860): ATP synthase-coupling factor 6, mitochondrial [K02131]
- ATP5F1A (109275772): ATP synthase subunit alpha, mitochondrial [K02132]
- ATP5F1B (109270344): ATP synthase subunit beta, mitochondrial isoform X1 [K02133; EC 7.1.2.2]
- ATP5F1D (109257693): ATP synthase subunit delta, mitochondrial [K02134]
- ATP5F1E (109253461): ATP synthase subunit epsilon, mitochondrial [K02135]
- 109257217: ATP synthase subunit epsilon, mitochondrial-like [K02135]
- ATP5F1C (109273752): ATP synthase subunit gamma, mitochondrial isoform X1 [K02136]
- ATP5PO (109249730): ATP synthase subunit O, mitochondrial [K02137]
- ATP5PD (109276954): ATP synthase subunit d, mitochondrial [K02138]
- BAX (109253092): apoptosis regulator BAX [K02159]
- 109253093: apoptosis regulator BAX [K02159]
- 109253096: apoptosis regulator BAX [K02159]
- CALM2 (109246761): calmodulin [K02183]
- CALM3 (109253192): calmodulin isoform X1 [K02183]
- 109257442: calmodulin-alpha-like [K02183]
- 109262226: calmodulin-like [K02183]
- CALML4 (109262791): calmodulin-like protein 4 isoform X1 [K02183]
- 109273783: calmodulin-like protein 3 [K02183]
- 109273784: calmodulin-like [K02183]
- 109273854: calmodulin-like protein 6 [K02183]
- CALML6 (109273951): calmodulin-like protein 6 isoform X1 [K02183]
- CALM1 (109274449): calmodulin [K02183]
- CASP3 (109251018): caspase-3 isoform X1 [K02187; EC 3.4.22.56]
- COX1 (6262371): cytochrome c oxidase subunit I [K02256; EC 7.1.1.9]
- COX2 (6262377): cytochrome c oxidase subunit II [K02261]
- COX3 (6262375): cytochrome c oxidase subunit III [K02262]
- 109245584: cytochrome c oxidase subunit 4 isoform 1, mitochondrial isoform X1 [K02263]
- 109272593: cytochrome c oxidase subunit 4 isoform 2, mitochondrial isoform X1 [K02263]
- 109252223: cytochrome c oxidase subunit 5A, mitochondrial-like [K02264]
- 109262678: cytochrome c oxidase subunit 5A, mitochondrial [K02264]
- 109247133: cytochrome c oxidase subunit 5B, mitochondrial [K02265]
- 109273931: cytochrome c oxidase subunit 5B, mitochondrial [K02265]
- 109261012: cytochrome c oxidase subunit 6A2, mitochondrial [K02266]
- 109267662: cytochrome c oxidase subunit 6A1, mitochondrial-like [K02266]
- 109277532: cytochrome c oxidase subunit 6A1, mitochondrial [K02266]
- 109251499: cytochrome c oxidase subunit 6B1 isoform X1 [K02267]
- 109259941: cytochrome c oxidase subunit 6B2 isoform X1 [K02267]
- 109278211: cytochrome c oxidase subunit 6B1-like [K02267]
- 109278022: cytochrome c oxidase subunit 6C [K02268]
- 109251497: cytochrome c oxidase subunit 7A1, mitochondrial isoform X1 [K02270]
- 109261722: cytochrome c oxidase subunit 7A-related protein, mitochondrial-like [K02270]
- 109263306: LOW QUALITY PROTEIN: cytochrome c oxidase subunit 7A2, mitochondrial [K02270]
- COX7A2L (109265251): cytochrome c oxidase subunit 7A-related protein, mitochondrial [K02270]
- 109245506: cytochrome c oxidase subunit 7B2, mitochondrial [K02271]
- 109258957: cytochrome c oxidase subunit 7B, mitochondrial [K02271]
- 109274895: cytochrome c oxidase subunit 7C, mitochondrial [K02272]
- 109246642: cytochrome c oxidase subunit 8A, mitochondrial [K02273]
- DAXX (109271430): death domain-associated protein 6 isoform X1 [K02308]
- PSMA1 (109271171): 20S proteasome subunit alpha 6 [K02725; EC 3.4.25.1]
- PSMA2 (109268003): 20S proteasome subunit alpha 2 [K02726; EC 3.4.25.1]
- PSMA3 (109268412): 20S proteasome subunit alpha 7 [K02727; EC 3.4.25.1]
- PSMA4 (109273597): 20S proteasome subunit alpha 3 [K02728; EC 3.4.25.1]
- PSMA5 (109271991): 20S proteasome subunit alpha 5 [K02729; EC 3.4.25.1]
- PSMA6 (109253321): 20S proteasome subunit alpha 1 [K02730; EC 3.4.25.1]
- PSMA7 (109253441): proteasome subunit alpha type-7 [K02731; EC 3.4.25.1]
- PSMA8 (109276470): proteasome subunit alpha type-7-like [K02731; EC 3.4.25.1]
- PSMB1 (109245456): 20S proteasome subunit beta 6 [K02732; EC 3.4.25.1]
- PSMB2 (109255498): 20S proteasome subunit beta 4 [K02734; EC 3.4.25.1]
- PSMB3 (109247396): 20S proteasome subunit beta 3 [K02735; EC 3.4.25.1]
- PSMB4 (109257007): 20S proteasome subunit beta 7 [K02736; EC 3.4.25.1]
- PSMB5 (109255037): 20S proteasome subunit beta 5 [K02737; EC 3.4.25.1]
- PSMB6 (109246008): 20S proteasome subunit beta 1 [K02738; EC 3.4.25.1]
- PSMB7 (109250189): 20S proteasome subunit beta 2 [K02739; EC 3.4.25.1]
- UBA52 (109247632): ubiquitin-60S ribosomal protein L40 [K02927]
- RPS27A (109252147): ubiquitin-40S ribosomal protein S27a [K02977]
- 109255456: ubiquitin-40S ribosomal protein S27a-like [K02977]
- PSMD2 (109275227): 26S proteasome regulatory subunit N1 [K03028]
- PSMD4 (109256995): 26S proteasome regulatory subunit N10 [K03029]
- PSMD14 (109271912): 26S proteasome non-ATPase regulatory subunit 14 [K03030]
- PSMD8 (109256649): 26S proteasome regulatory subunit N12 [K03031]
- PSMD1 (109264923): 26S proteasome regulatory subunit N2 [K03032]
- PSMD3 (109247431): 26S proteasome regulatory subunit N3 [K03033]
- PSMD12 (109277066): 26S proteasome regulatory subunit N5 [K03035]
- PSMD11 (109251911): 26S proteasome regulatory subunit N6 [K03036]
- PSMD6 (109279132): 26S proteasome regulatory subunit N7 [K03037]
- PSMD7 (109270692): 26S proteasome regulatory subunit N8 [K03038]
- PSMD13 (109259794): 26S proteasome regulatory subunit N9 [K03039]
- PSMC2 (109268118): 26S proteasome regulatory subunit T1 [K03061]
- PSMC1 (109274447): 26S proteasome regulatory subunit T2 [K03062]
- PSMC4 (109256642): 26S proteasome regulatory subunit T3 [K03063]
- PSMC6 (109268466): 26S proteasome regulatory subunit T4 [K03064]
- PSMC3 (109245124): 26S proteasome regulatory subunit T5 [K03065]
- PSMC5 (109277101): 26S proteasome regulatory subunit T6 [K03066]
- UBA1 (109248140): ubiquitin-like modifier-activating enzyme 1 isoform X1 [K03178; EC 6.2.1.45]
- EIF2S1 (109268294): eukaryotic translation initiation factor 2 subunit 1 [K03237]
- TXN2 (109265506): thioredoxin, mitochondrial [K03671]
- TXN (109269986): thioredoxin [K03671]
- ND1 (6262379): NADH dehydrogenase subunit 1 [K03878; EC 7.1.1.2]
- ND2 (6262376): NADH dehydrogenase subunit 2 [K03879; EC 7.1.1.2]
- ND3 (6262373): NADH dehydrogenase subunit 3 [K03880; EC 7.1.1.2]
- ND4 (6262382): NADH dehydrogenase subunit 4 [K03881; EC 7.1.1.2]
- ND4L (6262378): NADH dehydrogenase subunit 4L [K03882; EC 7.1.1.2]
- ND5 (6262381): NADH dehydrogenase subunit 5 [K03883; EC 7.1.1.2]
- ND6 (6262380): NADH dehydrogenase subunit 6 [K03884; EC 7.1.1.2]
- NDUFS1 (109265174): NADH-ubiquinone oxidoreductase 75 kDa subunit, mitochondrial isoform X1 [K03934; EC 7.1.1.2]
- NDUFS2 (109257265): NADH dehydrogenase [ubiquinone] iron-sulfur protein 2, mitochondrial isoform X1 [K03935; EC 7.1.1.2]
- NDUFS3 (109245162): NADH dehydrogenase [ubiquinone] iron-sulfur protein 3, mitochondrial [K03936; EC 7.1.1.2]
- NDUFS4 (109275900): NADH dehydrogenase [ubiquinone] iron-sulfur protein 4, mitochondrial isoform X1 [K03937]
- NDUFS5 (109255473): NADH dehydrogenase [ubiquinone] iron-sulfur protein 5 [K03938]
- NDUFS6 (109267857): NADH dehydrogenase [ubiquinone] iron-sulfur protein 6, mitochondrial [K03939]
- NDUFS7 (109257694): NADH dehydrogenase [ubiquinone] iron-sulfur protein 7, mitochondrial isoform X1 [K03940; EC 7.1.1.2]
- NDUFS8 (109246872): NADH dehydrogenase [ubiquinone] iron-sulfur protein 8, mitochondrial isoform X1 [K03941; EC 7.1.1.2]
- NDUFV1 (109246866): NADH dehydrogenase [ubiquinone] flavoprotein 1, mitochondrial [K03942; EC 7.1.1.2]
- NDUFV2 (109248630): NADH dehydrogenase [ubiquinone] flavoprotein 2, mitochondrial [K03943; EC 7.1.1.2]
- NDUFV3 (109256940): NADH dehydrogenase [ubiquinone] flavoprotein 3, mitochondrial isoform X1 [K03944]
- NDUFA1 (109250759): NADH dehydrogenase [ubiquinone] 1 alpha subcomplex subunit 1 [K03945]
- NDUFA2 (109252177): NADH dehydrogenase [ubiquinone] 1 alpha subcomplex subunit 2 [K03946]
- NDUFA3 (109259272): NADH dehydrogenase [ubiquinone] 1 alpha subcomplex subunit 3 isoform X1 [K03947]
- COXFA4 (109263751): cytochrome c oxidase subunit NDUFA4 [K03948]
- COXFA4L2 (109270365): NADH dehydrogenase [ubiquinone] 1 alpha subcomplex subunit 4-like 2 [K03948]
- NDUFA5 (109268916): NADH dehydrogenase [ubiquinone] 1 alpha subcomplex subunit 5 isoform X1 [K03949]
- NDUFA6 (109265655): NADH dehydrogenase [ubiquinone] 1 alpha subcomplex subunit 6 [K03950]
- NDUFA7 (109254215): NADH dehydrogenase [ubiquinone] 1 alpha subcomplex subunit 7 [K03951]
- NDUFA8 (109269855): NADH dehydrogenase [ubiquinone] 1 alpha subcomplex subunit 8 [K03952]
- NDUFA9 (109276194): NADH dehydrogenase [ubiquinone] 1 alpha subcomplex subunit 9, mitochondrial [K03953]
- NDUFA10 (109264816): NADH dehydrogenase [ubiquinone] 1 alpha subcomplex subunit 10, mitochondrial isoform X1 [K03954]
- NDUFAB1 (109255552): acyl carrier protein, mitochondrial [K03955]
- NDUFA11 (109255913): NADH dehydrogenase [ubiquinone] 1 alpha subcomplex subunit 11 [K03956]
- NDUFB1 (109274474): NADH dehydrogenase [ubiquinone] 1 beta subcomplex subunit 1 [K03957]
- NDUFB2 (109269112): NADH dehydrogenase [ubiquinone] 1 beta subcomplex subunit 2, mitochondrial [K03958]
- NDUFB3 (109254468): NADH dehydrogenase [ubiquinone] 1 beta subcomplex subunit 3 isoform X1 [K03959]
- NDUFB4 (109266455): NADH dehydrogenase [ubiquinone] 1 beta subcomplex subunit 4 isoform X1 [K03960]
- NDUFB5 (109275170): NADH dehydrogenase [ubiquinone] 1 beta subcomplex subunit 5, mitochondrial isoform X1 [K03961]
- NDUFB6 (109252058): NADH dehydrogenase [ubiquinone] 1 beta subcomplex subunit 6 isoform X1 [K03962]
- NDUFB7 (109253972): NADH dehydrogenase [ubiquinone] 1 beta subcomplex subunit 7 [K03963]
- NDUFB8 (109272773): NADH dehydrogenase [ubiquinone] 1 beta subcomplex subunit 8, mitochondrial [K03964]
- NDUFB9 (109273168): NADH dehydrogenase [ubiquinone] 1 beta subcomplex subunit 9 isoform X1 [K03965]
- NDUFB10 (109278136): NADH dehydrogenase [ubiquinone] 1 beta subcomplex subunit 10 [K03966]
- NDUFC1 (109249489): NADH dehydrogenase [ubiquinone] 1 subunit C1, mitochondrial [K03967]
- NDUFC2 (109267264): NADH dehydrogenase [ubiquinone] 1 subunit C2 [K03968]
- DRD1 (109267537): D(1A) dopamine receptor [K04144]
- DRD2 (109278635): D(2) dopamine receptor isoform X1 [K04145]
- GPR37 (109268925): prosaposin receptor [K04243]
- ADORA2A (109277439): adenosine receptor A2a isoform X1 [K04266]
- PRKACB (109246175): cAMP-dependent protein kinase catalytic subunit beta isoform X1 [K04345; EC 2.7.11.11]
- PRKACA (109253991): cAMP-dependent protein kinase catalytic subunit alpha isoform X1 [K04345; EC 2.7.11.11]
- ATF4 (109265586): cyclic AMP-dependent transcription factor ATF-4 [K04374]
- MAPT (109259745): microtubule-associated protein tau isoform X1 [K04380]
- CASP9 (109274153): caspase-9 isoform X1 [K04399; EC 3.4.22.62]
- MAP3K5 (109249879): mitogen-activated protein kinase kinase kinase 5 isoform X1 [K04426; EC 2.7.11.25]
- MAPK8 (109264550): mitogen-activated protein kinase 8 isoform X1 [K04440; EC 2.7.11.24]
- MAPK10 (109276314): mitogen-activated protein kinase 10 isoform X1 [K04440; EC 2.7.11.24]
- MAPK9 (109278973): mitogen-activated protein kinase 9 isoform X1 [K04440; EC 2.7.11.24]
- TP53 (109245932): cellular tumor antigen p53 [K04451]
- DDIT3 (109270377): DNA damage-inducible transcript 3 protein [K04452]
- CAMK2D (109248360): calcium/calmodulin-dependent protein kinase type II subunit delta isoform X1 [K04515; EC 2.7.11.17]
- CAMK2G (109264424): calcium/calmodulin-dependent protein kinase type II subunit gamma isoform X1 [K04515; EC 2.7.11.17]
- CAMK2B (109267916): calcium/calmodulin-dependent protein kinase type II subunit beta isoform X1 [K04515; EC 2.7.11.17]
- CAMK2A (109275954): calcium/calmodulin-dependent protein kinase type II subunit alpha isoform X1 [K04515; EC 2.7.11.17]
- SNCA (109275915): alpha-synuclein [K04528]
- UBE2L3 (109259714): ubiquitin-conjugating enzyme E2 L3 [K04552; EC 2.3.2.23]
- UBE2L6 (109246452): ubiquitin/ISG15-conjugating enzyme E2 L6 isoform X1 [K04553; EC 2.3.2.23]
- UBE2J2 (109273918): ubiquitin-conjugating enzyme E2 J2 [K04554; EC 2.3.2.23]
- UBE2G2 (109258100): ubiquitin-conjugating enzyme E2 G2 isoform X1 [K04555; EC 2.3.2.23]
- PRKN (109245483): E3 ubiquitin-protein ligase parkin isoform X1 [K04556; EC 2.3.2.31]
- SEPTIN5 (109258641): septin-5 isoform X1 [K04557]
- SNCAIP (109278876): synphilin-1 [K04558]
- SOD1 (109249683): superoxide dismutase [Cu-Zn] [K04565; EC 1.15.1.1]
- BCL2L1 (109272592): bcl-2-like protein 1 [K04570]
- GNAI2 (109247840): guanine nucleotide-binding protein G(i) subunit alpha-2 [K04630]
- GNAI1 (109268145): guanine nucleotide-binding protein G(i) subunit alpha-1 [K04630]
- GNAI3 (109272000): guanine nucleotide-binding protein G(k) subunit alpha [K04630]
- 109253465: guanine nucleotide-binding protein G(s) subunit alpha [K04632]
- 109253466: guanine nucleotide-binding protein G(s) subunit alpha [K04632]
- GNAL (109257624): guanine nucleotide-binding protein G(olf) subunit alpha isoform X1 [K04633]
- ITPR1 (109254652): inositol 1,4,5-trisphosphate receptor type 1 isoform X1 [K04958]
- ITPR2 (109268756): inositol 1,4,5-trisphosphate receptor type 2 isoform X1 [K04959]
- ITPR3 (109271454): inositol 1,4,5-trisphosphate receptor type 3 isoform X1 [K04960]
- RYR3 (109258480): ryanodine receptor 3 [K04963]
- SLC6A3 (109267683): solute carrier family 6 (neurotransmitter transporter, dopamine) member 3 [K05036]
- UCHL1 (109245853): ubiquitin carboxyl-terminal hydrolase isozyme L1 [K05611; EC 3.4.19.12]
- NFE2L2 (109273548): nuclear factor erythroid 2-related factor 2 [K05638]
- PARK7 (109274044): protein DJ-1 [K05687; EC 3.5.1.124]
- PINK1 (109274247): serine/threonine-protein kinase PINK1, mitochondrial isoform X1 [K05688; EC 2.7.11.1]
- VDAC1 (109250866): voltage-dependent anion-selective channel protein 1 [K05862]
- SLC25A31 (109249044): ADP/ATP translocase 4 [K05863]
- SLC25A5 (109250770): ADP/ATP translocase 2 [K05863]
- SLC25A4 (109251009): ADP/ATP translocase 1 [K05863]
- SLC25A6 (109256146): ADP/ATP translocase 3 [K05863]
- MFN2 (109274124): mitofusin-2 isoform X1 [K06030; EC 3.6.5.-]
- ADRM1 (109253437): 26S proteasome regulatory subunit N13 [K06691]
- PSMD9 (109277696): 26S proteasome regulatory subunit N4 [K06693]
- TUBA1B (109249063): tubulin alpha-1B chain [K07374]
- 109249064: tubulin alpha [K07374]
- 109249287: tubulin alpha [K07374]
- 109253878: tubulin alpha [K07374]
- 109256498: tubulin alpha [K07374]
- 109258604: tubulin alpha [K07374]
- 109261661: tubulin alpha [K07374]
- 109265033: tubulin alpha [K07374]
- TUBAL3 (109273788): tubulin alpha chain-like 3 [K07374]
- TUBA8 (109276285): tubulin alpha-8 chain [K07374]
- 109245713: tubulin beta [K07375]
- TUBB2B (109249460): tubulin beta [K07375]
- TUBB2A (109249462): tubulin beta [K07375]
- TUBB (109249509): tubulin beta [K07375]
- TUBB1 (109253460): tubulin beta [K07375]
- TUBB4A (109255958): tubulin beta [K07375]
- TUBB6 (109257628): tubulin beta [K07375]
- TUBB4B (109260248): tubulin beta [K07375]
- ADCY5 (109266493): adenylate cyclase type 5 isoform X1 [K08045; EC 4.6.1.1]
- SLC18A2 (109272958): MFS transporter, DHA1 family, solute carrier family 18 (vesicular amine transporter), member A1/2 [K08155]
- SLC18A1 (109277413): MFS transporter, DHA1 family, solute carrier family 18 (vesicular amine transporter), member A1/2 [K08155]
- HTRA2 (109263345): serine protease HTRA2, mitochondrial isoform X1 [K08669; EC 3.4.21.108]
- 109269619: cytochrome c [K08738]
- UBB (109245820): polyubiquitin-B [K08770]
- UBC (109277767): polyubiquitin-C [K08770]
- LRRK2 (109268830): leucine-rich repeat serine/threonine-protein kinase 2 [K08844; EC 2.7.11.1]
- ERN1 (109277087): serine/threonine-protein kinase/endoribonuclease IRE1 isoform X1 [K08852; EC 2.7.11.1, 3.1.26.-]
- EIF2AK3 (109254125): eukaryotic translation initiation factor 2-alpha kinase 3 [K08860; EC 2.7.11.1]
- XBP1 (109253547): X box-binding protein 1 [K09027]
- ATF6 (109276666): cyclic AMP-dependent transcription factor ATF-6 alpha [K09054]
- TRAP1 (109278243): heat shock protein 75 kDa, mitochondrial [K09488]
- HSPA5 (109250165): 78 kDa glucose-regulated protein [K09490; EC 5.6.1.10]
- PPIF (109264473): peptidyl-prolyl cis-trans isomerase F, mitochondrial isoform X1 [K09565; EC 5.2.1.8]
- KIF5A (109270378): kinesin heavy chain isoform X1 [K10396; EC 5.6.1.3]
- KIF5C (109270811): kinesin heavy chain [K10396; EC 5.6.1.3]
- KIF5B (109276315): kinesin-1 heavy chain [K10396; EC 5.6.1.3]
- KLC2 (109246784): kinesin light chain [K10407]
- KLC3 (109253238): kinesin light chain [K10407]
- KLC1 (109257778): kinesin light chain [K10407]
- KLC4 (109271646): kinesin light chain [K10407]
- KEAP1 (109254110): kelch-like ECH-associated protein 1 isoform X1 [K10456]
- UBE2G1 (109246059): ubiquitin-conjugating enzyme E2 G1 isoform X1 [K10575; EC 2.3.2.23]
- UBE2J1 (109263403): ubiquitin-conjugating enzyme E2 J1 isoform X1 [K10578; EC 2.3.2.23]
- UBA7 (109247817): ubiquitin-like modifier-activating enzyme 7 isoform X1 [K10698; EC 6.2.1.45]
- 109263230: 26S proteasome complex subunit DSS1-like [K10881]
- NDUFB11 (109248171): NADH dehydrogenase [ubiquinone] 1 beta subcomplex subunit 11, mitochondrial [K11351]
- NDUFA12 (109265353): NADH dehydrogenase [ubiquinone] 1 alpha subcomplex subunit 12 [K11352]
- NDUFA13 (109247671): NADH dehydrogenase [ubiquinone] 1 alpha subcomplex subunit 13 [K11353]
- SLC39A2 (109255776): solute carrier family 39 (zinc transporter), member 1/2/3 [K14709]
- SLC39A1 (109256219): solute carrier family 39 (zinc transporter), member 1/2/3 [K14709]
- SLC39A3 (109260821): solute carrier family 39 (zinc transporter), member 1/2/3 [K14709]
- SLC39A4 (109258410): solute carrier family 39 (zinc transporter), member 4 [K14710]
- SLC39A5 (109270323): solute carrier family 39 (zinc transporter), member 5 [K14711]
- SLC39A6 (109276405): solute carrier family 39 (zinc transporter), member 6 [K14712]
- SLC39A7 (109271426): solute carrier family 39 (zinc transporter), member 7 [K14713]
- SLC39A8 (109247369): solute carrier family 39 (zinc transporter), member 8 [K14714]
- SLC39A9 (109268254): solute carrier family 39 (zinc transporter), member 9 [K14715]
- SLC39A10 (109254416): solute carrier family 39 (zinc transporter), member 10 [K14716]
- 109261591: solute carrier family 39 (zinc transporter), member 10 [K14716]
- SLC39A11 (109277009): solute carrier family 39 (zinc transporter), member 11 [K14717]
- SLC39A13 (109245123): solute carrier family 39 (zinc transporter), member 13 [K14719]
- SLC39A14 (109277351): solute carrier family 39 (zinc transporter), member 14 [K14720]
- VDAC2 (109264442): voltage-dependent anion-selective channel protein 2 [K15040]
- VDAC3 (109262260): voltage-dependent anion-selective channel protein 3 isoform X1 [K15041]
- MCU (109264395): calcium uniporter protein, mitochondrial isoform X1 [K20858]
- DUSP1 (109267510): dual specificity protein phosphatase 1 [K21278; EC 3.1.3.16, 3.1.3.48]
- MFN1 (109275163): mitofusin-1 isoform X1 [K21356; EC 3.6.5.-]
- SLC11A2 (109249112): natural resistance-associated macrophage protein 2 isoform X1 [K21398]
